Amino acid metabolism > degradation > aromatic amino acid > tyrosine
Solanum lycopersicum, MapMan bin assignment (PLAZA 5.0)

Identifier: 4.2.8.4
Parent bin: Amino acid metabolism > degradation > aromatic amino acid
Child terms with annotated genes: Amino acid metabolism > degradation > aromatic amino acid > tyrosine > tyrosine aminotransferase (TAT) (6); Amino acid metabolism > degradation > aromatic amino acid > tyrosine > homogentisate dioxygenase (1); Amino acid metabolism > degradation > aromatic amino acid > tyrosine > maleylacetoacetate isomerase (2); Amino acid metabolism > degradation > aromatic amino acid > tyrosine > fumarylacetoacetate hydrolase (FAH) (2)

Amino acid metabolism > degradation > aromatic amino acid > tyrosine > tyrosine aminotransferase (TAT) (6):
- LOC101250231 (tyrosine aminotransferase-like)
- Solyc12g096240.3
- LOC101252470 (probable aminotransferase TAT2)
- LOC101249935 (S-alkyl-thiohydroximate lyase-like)
- LOC101264863 (probable aminotransferase TAT2)
- LOC101266674 (probable aminotransferase TAT2)

Amino acid metabolism > degradation > aromatic amino acid > tyrosine > homogentisate dioxygenase (1):
- LOC543605 (homogentisate 1,2-dioxygenase)

Amino acid metabolism > degradation > aromatic amino acid > tyrosine > maleylacetoacetate isomerase (2):
LOC101252525, Solyc01g102660.4

Amino acid metabolism > degradation > aromatic amino acid > tyrosine > fumarylacetoacetate hydrolase (FAH) (2):
- LOC101254443 (fumarylacetoacetase)
- Solyc04g014730.4
